Organism: Lactuca sativa
Source: MapMan bin assignment (PLAZA 5.0)

Genes assigned to this bin (1):
- Lsat_1_v5_gn_8_54720

MapMan bin: Coenzyme metabolism > coenzyme A biosynthesis > dephospho-coenzyme A kinase
Identifier: 7.4.6
Parent bin: Coenzyme metabolism > coenzyme A biosynthesis
